A KEGG organism pathway
Organism: Yersinia kristensenii (Prokaryotes > Bacteria > Enterobacteria > Yersinia)
Derived from the reference map by orthology, which does not show that the pathway is active here.

Reaction sequence 1
1) Acetyl-CoA + Oxaloacetate <=> Citrate. Citrate + CoA <=> Acetyl-CoA + H2O + Oxaloacetate (R00351, EC 2.3.3.1). Catalysed by citrate synthase: HRD70_19705.
2) Citrate <=> Isocitrate. Citrate <=> cis-Aconitate + H2O (R01325, EC 4.2.1.3). Catalysed by aconitate hydratase: acnA (HRD70_15795); aconitate hydratase 2 / 2-methylisocitrate dehydratase: acnB (HRD70_08420). Then: Isocitrate <=> cis-Aconitate + H2O (R01900, EC 4.2.1.3). Catalysed by aconitate hydratase: acnA; aconitate hydratase 2 / 2-methylisocitrate dehydratase: acnB. Alternatively: Citrate <=> Isocitrate (R01324, EC 4.2.1.3). Catalysed by aconitate hydratase: acnA; aconitate hydratase 2 / 2-methylisocitrate dehydratase: acnB.
3) Isocitrate => 2-Oxoglutarate. Isocitrate + NADP+ <=> Oxalosuccinate + NADPH + H+ (R01899, EC 1.1.1.42). Catalysed by isocitrate dehydrogenase: icd (HRD70_13550). Then: Oxalosuccinate <=> 2-Oxoglutarate + CO2 (R00268, EC 1.1.1.42). Catalysed by isocitrate dehydrogenase: icd. Alternatively: Isocitrate + NADP+ <=> 2-Oxoglutarate + CO2 + NADPH + H+ (R00267, EC 1.1.1.42). Catalysed by isocitrate dehydrogenase: icd.
4) 2-Oxoglutarate + Enzyme N6-(lipoyl)lysine => [Dihydrolipoyllysine-residue succinyltransferase] S-succinyldihydrolipoyllysine. 2-Oxoglutarate + Thiamin diphosphate <=> 3-Carboxy-1-hydroxypropyl-ThPP + CO2 (R00621, EC 1.2.4.2). Catalysed by 2-oxoglutarate dehydrogenase E1 component: sucA (HRD70_19680). Then: 3-Carboxy-1-hydroxypropyl-ThPP + Enzyme N6-(lipoyl)lysine <=> [Dihydrolipoyllysine-residue succinyltransferase] S-succinyldihydrolipoyllysine + Thiamin diphosphate (R03316, EC 1.2.4.2). Catalysed by 2-oxoglutarate dehydrogenase E1 component: sucA. Alternatively: 2-Oxoglutarate + Enzyme N6-(lipoyl)lysine <=> [Dihydrolipoyllysine-residue succinyltransferase] S-succinyldihydrolipoyllysine + CO2 (R01700, EC 1.2.4.2). Catalysed by 2-oxoglutarate dehydrogenase E1 component: sucA.
5) [Dihydrolipoyllysine-residue succinyltransferase] S-succinyldihydrolipoyllysine <=> Succinyl-CoA + Enzyme N6-(dihydrolipoyl)lysine. Succinyl-CoA + Enzyme N6-(dihydrolipoyl)lysine <=> CoA + [Dihydrolipoyllysine-residue succinyltransferase] S-succinyldihydrolipoyllysine (R02570, EC 2.3.1.61). Catalysed by 2-oxoglutarate dehydrogenase E2 component (dihydrolipoamide succinyltransferase): odhB (HRD70_19675).
6) Enzyme N6-(dihydrolipoyl)lysine <=> Enzyme N6-(lipoyl)lysine. Enzyme N6-(dihydrolipoyl)lysine + NAD+ <=> Enzyme N6-(lipoyl)lysine + NADH + H+ (R07618, EC 1.8.1.4). Catalysed by dihydrolipoyl dehydrogenase: lpdA (HRD70_08400), HRD70_05145.
7) Succinyl-CoA <=> Succinate. ATP + Succinate + CoA <=> ADP + Orthophosphate + Succinyl-CoA (R00405, EC 6.2.1.5). Catalysed by succinyl-CoA synthetase alpha subunit: sucD (HRD70_19665); succinyl-CoA synthetase beta subunit: sucC (HRD70_19670).
8) Succinate <=> Fumarate. Quinone + Succinate <=> Hydroquinone + Fumarate (R02164, EC 1.3.5.1). Catalysed by succinate dehydrogenase flavoprotein subunit: sdhA (HRD70_19690); succinate dehydrogenase iron-sulfur subunit: HRD70_19685; succinate dehydrogenase cytochrome b subunit: sdhC (HRD70_19700); succinate dehydrogenase membrane anchor subunit: sdhD (HRD70_19695); succinate dehydrogenase flavoprotein subunit: frdA (HRD70_06750); succinate dehydrogenase iron-sulfur subunit: HRD70_06745; succinate dehydrogenase subunit C: frdC (HRD70_06740); succinate dehydrogenase subunit D: frdD (HRD70_06735).
9) Fumarate <=> (S)-Malate. (S)-Malate <=> Fumarate + H2O (R01082, EC 4.2.1.2). Catalysed by fumarate hydratase, class I: HRD70_09050; fumarate hydratase, class II: fumC (HRD70_15545).
10) (S)-Malate <=> Oxaloacetate. (S)-Malate + NAD+ <=> Oxaloacetate + NADH + H+ (R00342, EC 1.1.1.37). Catalysed by malate dehydrogenase: mdh (HRD70_07005).

Reaction sequence 2
1) Pyruvate + Thiamin diphosphate => 2-(alpha-Hydroxyethyl)thiamine diphosphate. Pyruvate + Thiamin diphosphate <=> 2-(alpha-Hydroxyethyl)thiamine diphosphate + CO2 (R00014, EC 1.2.4.1). Catalysed by pyruvate dehydrogenase E1 component: aceE (HRD70_08390).
2) 2-(alpha-Hydroxyethyl)thiamine diphosphate + Enzyme N6-(lipoyl)lysine <=> [Dihydrolipoyllysine-residue acetyltransferase] S-acetyldihydrolipoyllysine + Thiamin diphosphate (R03270, EC 1.2.4.1). Catalysed by pyruvate dehydrogenase E1 component: aceE.
3) [Dihydrolipoyllysine-residue acetyltransferase] S-acetyldihydrolipoyllysine <=> Acetyl-CoA + Enzyme N6-(dihydrolipoyl)lysine. Acetyl-CoA + Enzyme N6-(dihydrolipoyl)lysine <=> CoA + [Dihydrolipoyllysine-residue acetyltransferase] S-acetyldihydrolipoyllysine (R02569, EC 2.3.1.12). Catalysed by pyruvate dehydrogenase E2 component (dihydrolipoyllysine-residue acetyltransferase): aceF (HRD70_08395).
* Alternative to steps 1-3: Pyruvate => Acetyl-CoA. Pyruvate + CoA + NAD+ <=> Acetyl-CoA + CO2 + NADH + H+ (R00209, EC 1.2.1.104). Catalysed by pyruvate dehydrogenase E1 component: aceE; dihydrolipoyl dehydrogenase: lpdA, HRD70_05145; pyruvate dehydrogenase E2 component (dihydrolipoyllysine-residue acetyltransferase): aceF. Alternatively: 2 Reduced ferredoxin + Acetyl-CoA + CO2 + 2 H+ <=> 2 Oxidized ferredoxin + Pyruvate + CoA (R01196, EC 1.2.7.1). Catalysed by pyruvate-ferredoxin/flavodoxin oxidoreductase: nifJ (HRD70_15140). Alternatively: Pyruvate + CoA + Oxidized flavodoxin <=> Acetyl-CoA + CO2 + Reduced flavodoxin (R10866, EC 1.2.8.1). Catalysed by pyruvate-ferredoxin/flavodoxin oxidoreductase: nifJ.
4) Enzyme N6-(dihydrolipoyl)lysine <=> Enzyme N6-(lipoyl)lysine. Reaction R07618 (lpdA, HRD70_05145), as in step 6 of reaction sequence 1.

Further reactions
* Oxaloacetate => Phosphoenolpyruvate. ATP + Oxaloacetate <=> ADP + Phosphoenolpyruvate + CO2 (R00341, EC 4.1.1.49). Catalysed by phosphoenolpyruvate carboxykinase (ATP): pckA (HRD70_03385).

The pathway described above: Citrate cycle (TCA cycle) - Yersinia kristensenii
KEGG pathway yki00020
Class: Metabolism > Carbohydrate metabolism

Modules complete in this genome
* Citrate cycle, first carbon oxidation, oxaloacetate => 2-oxoglutarate (M00010)
* Citrate cycle, second carbon oxidation, 2-oxoglutarate => oxaloacetate (M00011)
* Gluconeogenesis, oxaloacetate => fructose-6P (M00003)
* Citrate cycle (TCA cycle, Krebs cycle) (M00009)
* Pyruvate oxidation, pyruvate => acetyl-CoA (M00307)
